Polypeptide chain elongation in Actinobacillus porcitonsillarum

Class: Protein biosynthesis. Proteins placed by automatic annotation (unreviewed entries).

Other members. Genes: efp (DDU33_08590, A0A2U8FMF1)
